Organism: Micromonospora mirobrigensis. Proteins placed by automatic annotation (unreviewed entries).

Sub-pathway: FMN from riboflavin (ATP route)
Step 1 of 1: riboflavin kinase (EC 2.7.1.26); FAD synthase (EC 2.7.7.2). Genes: GA0070564_1016 (A0A1C4TWJ3)
  riboflavin + ATP = FMN + ADP + H(+) [RHEA:14357]
  FMN + ATP + H(+) = FAD + diphosphate [RHEA:17237]

Pathway: FMN biosynthesis (cofactor biosynthesis) in Micromonospora mirobrigensis.
